Organism: Fulmarus glacialis. Proteins placed by automatic annotation (unreviewed entries).

Member: UDP-glucose--hexose-1-phosphate uridylyltransferase (EC 2.7.7.12). Genes: N327_04908 (A0A093J5C8)
  alpha-D-galactose 1-phosphate + UDP-alpha-D-glucose = alpha-D-glucose 1-phosphate + UDP-alpha-D-galactose [RHEA:13989]
Member: UDP-glucose 4-epimerase (EC 5.1.3.2); UDP-N-acetylglucosamine 4-epimerase (EC 5.1.3.7). Genes: N327_04461 (A0A093IWF8)
  UDP-alpha-D-glucose = UDP-alpha-D-galactose [RHEA:22168]
  UDP-N-acetyl-alpha-D-glucosamine = UDP-N-acetyl-alpha-D-galactosamine [RHEA:20517]

Pathway: galactose metabolism (carbohydrate metabolism) in Fulmarus glacialis.
